Glycerophospholipid metabolism in Paraburkholderia phenazinium

Class: Membrane lipid metabolism. Proteins placed by automatic annotation (unreviewed entries).

Member: glycerol-3-phosphate dehydrogenase [NAD(P)(+)] (EC 1.1.1.94); glycerol-3-phosphate dehydrogenase (NAD(+)) (EC 1.1.1.8). Genes: gpsA (SAMN05444165_6009, A0A1N6L597)
  sn-glycerol 3-phosphate + NAD(+) = dihydroxyacetone phosphate + NADH + H(+) [RHEA:11092]
  sn-glycerol 3-phosphate + NADP(+) = dihydroxyacetone phosphate + NADPH + H(+) [RHEA:11096]
